Receptor: RXFP2
Organism: Canis lupus familiaris
Protein name: Relaxin receptor 2

Ligands in cell-cell communication lists:
INSL3 (Insulin-like 3): listed by ConnectomeDB2025; inferred from the human pair; PMID 12114498, 15649866, 16411781, 20560146
RLN2: listed by ConnectomeDB2025; inferred from the human pair; PMID 11809971, 12506116, 15649866, 16411781, 28607406
RLN3: listed by ConnectomeDB2025; inferred from the human pair; PMID 16411781